Glutathione metabolism - Yersinia fenwicki NZRM 4767
KEGG pathway yfe00480
Organism: Yersinia fenwicki NZRM 4767
The steps and any description are KEGG's general ones. This genome's genes are matched to them by orthology.
Only part of this genome's gene assignments is listed here.
Class: Metabolism > Metabolism of other amino acids

Glutathione biosynthesis, glutamate => glutathione (module M00118, complete in this genome)
1. L-Glutamate => gamma-L-Glutamyl-L-cysteine. ATP + L-Glutamate + L-Cysteine <=> ADP + Orthophosphate + gamma-L-Glutamyl-L-cysteine (R00894, EC 6.3.2.2). Catalysed by glutamate---cysteine ligase: gshA (ACF3VQ_16085).
2. gamma-L-Glutamyl-L-cysteine => Glutathione. ATP + gamma-L-Glutamyl-L-cysteine + Glycine <=> ADP + Orthophosphate + Glutathione (R00497, EC 6.3.2.3). Catalysed by glutathione synthase: gshB (ACF3VQ_03840).

Further reactions
* NADPH + Glutathione disulfide => NADP+ + Glutathione. 2 Glutathione + NADP+ <=> Glutathione disulfide + NADPH + H+ (R00115, EC 1.8.1.7). Catalysed by glutathione reductase (NADPH): gorA (ACF3VQ_00585).
* Cys-Gly => Glycine + L-Cysteine. Cys-Gly + H2O <=> L-Cysteine + Glycine (R00899, EC 3.4.11.1, 3.4.11.2, 3.4.11.23, 3.4.13.-). Catalysed by leucyl aminopeptidase: pepA (ACF3VQ_18320); aminopeptidase N: pepN (ACF3VQ_07940); dipeptidase D: pepD (ACF3VQ_15695); PepB aminopeptidase: pepB (ACF3VQ_05535).
* R-S-Cysteinylglycine => S-Substituted L-cysteine + Glycine. R-S-Cysteinylglycine + H2O <=> S-Substituted L-cysteine + Glycine (R04951, EC 3.4.11.1, 3.4.11.2, 3.4.11.23, 3.4.13.-). Catalysed by leucyl aminopeptidase: pepA; aminopeptidase N: pepN; dipeptidase D: pepD; PepB aminopeptidase: pepB.
* NADP+ => NADPH. Isocitrate + NADP+ <=> 2-Oxoglutarate + CO2 + NADPH + H+ (R00267, EC 1.1.1.42). Catalysed by isocitrate dehydrogenase: icd (ACF3VQ_08455).
* NADP+ => NADPH. 6-Phospho-D-gluconate + NADP+ <=> D-Ribulose 5-phosphate + CO2 + NADPH + H+ (R01528, EC 1.1.1.44). Catalysed by 6-phosphogluconate dehydrogenase: gndA (ACF3VQ_13565).
* NADP+ => NADPH. beta-D-Glucose 6-phosphate + NADP+ <=> D-Glucono-1,5-lactone 6-phosphate + NADPH + H+ (R02736, EC 1.1.1.363, 1.1.1.49). Catalysed by glucose-6-phosphate 1-dehydrogenase: zwf (ACF3VQ_11490).
* L-Ornithine => Putrescine. L-Ornithine <=> Putrescine + CO2 (R00670, EC 4.1.1.17). Catalysed by ornithine decarboxylase: speF (ACF3VQ_03740), speF (ACF3VQ_18485).

Modules complete in this genome
* Glutathione biosynthesis, glutamate => glutathione (M00118)
